A KEGG organism pathway
Organism: Simonsiella muelleri (Prokaryotes > Bacteria > Betaproteobacteria > Simonsiella)
Derived from the reference map by orthology, which does not show that the pathway is active here.

Reactions:
* D-Glucose 1-phosphate => UDP-glucose. UTP + D-Glucose 1-phosphate <=> Diphosphate + UDP-glucose (R00289, EC 2.7.7.9). Catalysed by UTP--glucose-1-phosphate uridylyltransferase: BWP33_03415.
* D-Ribulose 5-phosphate <=> D-Xylulose 5-phosphate (R01529, EC 5.1.3.1). Catalysed by ribulose-phosphate 3-epimerase: BWP33_10405.

This pathway is Pentose and glucuronate interconversions - Simonsiella muelleri.
KEGG pathway smur00040
Class: Metabolism > Carbohydrate metabolism
